Organism: Enterococcus sulfureus ATCC 49903. Proteins placed by automatic annotation (unreviewed entries).

Other members. Genes: lspA (I573_01672, S0KSK3)

Pathway: lipoprotein biosynthesis (signal peptide cleavage) (protein modification) in Enterococcus sulfureus ATCC 49903.
